Bacterial secretion system - Acinetobacter larvae
KEGG pathway ala03070
Organism: Acinetobacter larvae (Prokaryotes > Bacteria > other Gammaproteobacteria > Acinetobacter)
Projected from a reference pathway through KEGG orthologs, so not all of it need apply to this organism.
Class: Environmental Information Processing > Membrane transport

[Genes]
* BFG52_10950: hypothetical protein [K12340]
* BFG52_12055: transporter [K12340]
* BFG52_15105: type II secretion system protein GspD [K02453]
* BFG52_15110: general secretion pathway protein [K02452]
* BFG52_01680: type II secretion system protein GspF [K02455]
* BFG52_01685: type II secretion system protein GspG [K02456]
* BFG52_06105: hypothetical protein [K02456]
* BFG52_06110: type II secretion system protein GspI [K02458]
* BFG52_06115: type II secretion system protein GspJ [K02459]
* BFG52_06120: general secretion pathway protein GspK [K02460]
* BFG52_06725: hypothetical protein [K02461]
* BFG52_12805: type II secretion system protein GspE [K02454; EC 7.4.2.8]
* BFG52_13545: protein-export membrane protein SecD [K03072]
* BFG52_13550: protein-export membrane protein SecF [K03074]
* BFG52_15055: preprotein translocase subunit SecE [K03073]
* BFG52_01020: preprotein translocase subunit SecG [K03075]
* BFG52_02175: preprotein translocase subunit SecY [K03076]
* BFG52_13540: preprotein translocase subunit YajC [K03210]
* BFG52_16505: membrane protein insertase YidC [K03217]
* BFG52_13485: preprotein translocase subunit SecA [K03070; EC 7.4.2.8]
* BFG52_09855: signal recognition particle-docking protein FtsY [K03110]
* BFG52_13270: protein-export chaperone SecB [K03071]
* BFG52_03015: signal recognition particle protein [K03106; EC 3.6.5.4]
* BFG52_08445: Sec-independent protein translocase TatA [K03116]
* BFG52_08440: hypothetical protein [K03117]
* BFG52_10980: twin arginine-targeting protein translocase TatB [K03117]
* BFG52_08435: twin arginine-targeting protein translocase TatC [K03118]
* BFG52_10975: twin arginine-targeting protein translocase TatC [K03118]
* BFG52_02595: type VI secretion system protein [K11904]
* BFG52_04920: type VI secretion system protein [K11904]
* BFG52_06440: type VI secretion system protein [K11904]
* BFG52_15365: type VI secretion system protein [K11904]
* BFG52_15500: type VI secretion system protein [K11904]
* BFG52_10910: hypothetical protein [K11903]
* BFG52_11075: hypothetical protein [K11903]
* BFG52_11050: type VI secretion protein [K11891]
* BFG52_11110: hypothetical protein [K11892]
* BFG52_11095: ClpV1 family T6SS ATPase [K11907]
